Pathway: Vitamin B6 metabolism - Vallitalea pronyensis
KEGG pathway vpy00750
Organism: Vallitalea pronyensis (Prokaryotes > Bacteria > Clostridia > Vallitalea)
The steps and any description are KEGG's general ones. This genome's genes are matched to them by orthology.
Class: Metabolism > Metabolism of cofactors and vitamins

Reactions
2-Oxo-3-hydroxy-4-phosphobutanoate <=> O-Phospho-4-hydroxy-L-threonine. O-Phospho-4-hydroxy-L-threonine + 2-Oxoglutarate <=> 2-Oxo-3-hydroxy-4-phosphobutanoate + L-Glutamate (R05085, EC 2.6.1.52). Catalysed by phosphoserine aminotransferase: serC (HZI73_17375).
D-Ribose 5-phosphate + D-Glyceraldehyde 3-phosphate + L-Glutamine => Pyridoxal phosphate. D-Ribose 5-phosphate + D-Glyceraldehyde 3-phosphate + L-Glutamine <=> Pyridoxal phosphate + L-Glutamate + 3 H2O + Orthophosphate (R10089, EC 4.3.3.6). Catalysed by pyridoxal 5'-phosphate synthase pdxS subunit: pdxS (HZI73_08235); pyridoxal 5'-phosphate synthase pdxT subunit: pdxT (HZI73_08230).
O-Phospho-4-hydroxy-L-threonine => 4-Hydroxy-L-threonine. O-Phospho-4-hydroxy-L-threonine + H2O <=> 4-Hydroxy-L-threonine + Orthophosphate (R05086, EC 4.2.3.1). Catalysed by threonine synthase: HZI73_11345, thrC (HZI73_14785).

Modules complete in this genome
Pyridoxal phosphate biosynthesis, R5P + glyceraldehyde-3P + glutamine => pyridoxal-P (M00916)
